superpathway of sucrose and starch metabolism I (non-photosynthetic tissue)

Organism: Musa acuminata
Source: BananaCyc enzyme list, placed on PMN pathways by enzyme name (computationally predicted pathway/genome database)

Identifier: PWYQT-4466
Sub-pathways: starch biosynthesis; sucrose degradation III (sucrose invertase)
Evidence in the reference record: computational

Steps:
1. α-D-glucose 6-phosphate <=> β-D-glucose 6-phosphate (EC 5.1.3.15; GLUCOSE-6-PHOSPHATE-1-EPIMERASE-RXN; spontaneous)
   enzyme: D-glucose 6-phosphate 1-epimerase, encoded by MA01_G18910, MA06_G33670, MA04_G02250, MA07_G27060, MA03_G00710, MA08_G32440, MA09_G13300
2. UDP-α-D-glucose + diphosphate <=> α-D-glucopyranose 1-phosphate + UTP + H+ (EC 2.7.7.64, 2.7.7.9; GLUC1PURIDYLTRANS-RXN)
   no enzyme is linked to this step in the database
[starch biosynthesis]
3. β-D-fructofuranose 6-phosphate <=> α-D-glucose 6-phosphate (EC 5.3.1.9; PGLUCISOM-RXN)
   enzyme: glucose-6-phosphate isomerase, encoded by MA10_G24940, MA10_G28640, MA07_G08070, MA09_G14520
4. D-glucopyranose 6-phosphate <=> α-D-glucopyranose 1-phosphate (EC 5.4.2.2; PHOSPHOGLUCMUT-RXN)
   enzyme: phosphoglucomutase, encoded by MA10_G11490, MA11_G00560, MA02_G01560, MA02_G08630, MA08_G15070, MA08_G31340
5. H+ + α-D-glucopyranose 1-phosphate + ATP => ADP-α-D-glucose + diphosphate (EC 2.7.7.27; GLUC1PADENYLTRANS-RXN)
   enzyme: glucose-1-phosphate adenylyltransferase, encoded by MA01_G05380, MA06_G28940, MA03_G22640, MA04_G02930, MA04_G10600, MA09_G06650, MA01_G00130
6. ADP-α-D-glucose + a (1→4)-α-D-glucan => ADP + a (1→4)-α-D-glucan (EC 2.4.1.21; GLYCOGENSYN-RXN)
   enzyme: glycogen synthase, encoded by MA11_G17040, MA01_G17750, MA06_G25980, MA03_G16630, MA03_G03110, MA08_G28160, MA05_G00630
7. a (1→4)-α-D-glucan => a (1,6)-α-D-glucosyl-(1,4)-α-glucan (EC 2.4.1.18; RXN-14371)
   enzyme: 1,4-alpha-glucan branching enzyme, encoded by MA05_G18630, MA05_G18640, MA05_G18650, MA06_G09160, MA06_G09170, MA06_G15040, MA06_G25390, MA04_G04720
8. n (1,6)-α-D-glucosyl-(1,4)-α-glucan + n H2O => n maltooligosaccharide + n (1,6)-α-D-glucosyl-(1,4)-α-glucan (EC 3.2.1.68; RXN-14380)
   enzyme: Isoamylase, encoded by MA06_G17710, MA09_G13520, MA09_G14380
9. n (1,6)-α-D-glucosyl-(1,4)-α-glucan => n amylopectin (RXN-14374; location: chloroplast stroma)
   no enzyme is linked to this step in the database
10. ADP-α-D-glucose + n (1→4)-α-D-glucan => ADP + n α-amylose (EC 2.4.1.242; RXN-14378)
   no enzyme is linked to this step in the database
   follows step 6
11. n α-amylose => n amylopectin (EC 2.4.1.18; RXN-14372)
   no enzyme is linked to this step in the database
12. n amylopectin + α-amylose => n starch (RXN-14373)
   no enzyme is linked to this step in the database
   follows step 10, 9
[sucrose degradation III (sucrose invertase)]
13. sucrose + H2O => β-D-fructofuranose + D-glucopyranose (EC 3.2.1.26, 3.2.1.48; 3.2.1.48-RXN)
   no enzyme is linked to this step in the database
14. D-glucopyranose + ATP => D-glucopyranose 6-phosphate + ADP + H+ (EC 2.7.1.1, 2.7.1.2; GLUCOKIN-RXN)
   enzyme: hexokinase, encoded by MA01_G05010, MA11_G05730, MA06_G07130, MA06_G28110, MA03_G16610, MA03_G29300, MA03_G32880, MA08_G09550, MA08_G09560, MA08_G28220, MA08_G29950, MA09_G05860, MA01_G00820
15. β-D-fructofuranose + ATP => H+ + β-D-fructofuranose 6-phosphate + ADP (EC 2.7.1.4; FRUCTOKINASE-RXN)
   enzyme: fructokinase, encoded by MA10_G13930, MA10_G16460, MA01_G05390, MA11_G08450, MA06_G01570, MA11_G17680, MA06_G13970, MA06_G19740, MA03_G16610, MA02_G02410, MA03_G22670, MA04_G16060, MA05_G05600
   follows step 13

Genes (67): MA01_G18910, MA06_G33670, MA04_G02250, MA07_G27060, MA03_G00710, MA08_G32440, MA09_G13300, MA10_G24940, MA10_G28640, MA07_G08070, MA09_G14520, MA10_G11490, MA11_G00560, MA02_G01560, MA02_G08630, MA08_G15070, MA08_G31340, MA01_G05380, MA06_G28940, MA03_G22640, MA04_G02930, MA04_G10600, MA09_G06650, MA01_G00130, MA11_G17040, MA01_G17750, MA06_G25980, MA03_G16630, MA03_G03110, MA08_G28160, MA05_G00630, MA05_G18630, MA05_G18640, MA05_G18650, MA06_G09160, MA06_G09170, MA06_G15040, MA06_G25390, MA04_G04720, MA06_G17710, MA09_G13520, MA09_G14380, MA01_G05010, MA11_G05730, MA06_G07130, MA06_G28110, MA03_G16610, MA03_G29300, MA03_G32880, MA08_G09550, MA08_G09560, MA08_G28220, MA08_G29950, MA09_G05860, MA01_G00820, MA10_G13930, MA10_G16460, MA01_G05390, MA11_G08450, MA06_G01570, MA11_G17680, MA06_G13970, MA06_G19740, MA02_G02410, MA03_G22670, MA04_G16060, MA05_G05600
